A KEGG organism pathway
Organism: Tepidiforma bonchosmolovskayae (Prokaryotes > Bacteria > Chloroflexota > Tepidiforma)
Genes are placed on KEGG's reference pathway by orthology. The organism may not use every step.

[Reactions]
- L-Methionine => S-Adenosyl-L-methionine. Orthophosphate + Diphosphate + S-Adenosyl-L-methionine <=> ATP + L-Methionine + H2O (R00177, EC 2.5.1.6). Catalysed by S-adenosylmethionine synthetase: Tbon_02770.
- cis-beta-D-Glucosyl-2-hydroxycinnamate => cis-2-Hydroxycinnamate. cis-beta-D-Glucosyl-2-hydroxycinnamate + H2O <=> cis-2-Hydroxycinnamate + D-Glucose (R04998, EC 3.2.1.21). Catalysed by beta-glucosidase: Tbon_02590.
- 3-Dehydroshikimate => 3,5-Dehydroshikimate. 3-Dehydroshikimate + NADP+ <=> 3,5-Dehydroshikimate + NADPH + H+ (R12885, EC 1.1.1.25). Catalysed by shikimate dehydrogenase: Tbon_10950.

Name of this pathway: Biosynthesis of various plant secondary metabolites - Tepidiforma bonchosmolovskayae
KEGG pathway tbh00999
Class: Metabolism > Biosynthesis of other secondary metabolites
